Biotin biosynthesis in Thermoflexibacter ruber

Class: Cofactor biosynthesis. Proteins placed by automatic annotation (unreviewed entries).

Sub-pathway: 7,8-diaminononanoate from 8-amino-7-oxononanoate (SAM route)
Step 1 of 1: adenosylmethionine--8-amino-7-oxononanoate transaminase (EC 2.6.1.62). Genes: bioA (SAMN04488541_100490, A0A1I2C4Z9)
  (8S)-8-amino-7-oxononanoate + S-adenosyl-L-methionine = S-adenosyl-4-methylsulfanyl-2-oxobutanoate + (7R,8S)-7,8-diammoniononanoate [RHEA:16861]

Sub-pathway: biotin from 7,8-diaminononanoate
Step 1 of 2: dethiobiotin synthase (EC 6.3.3.3). Genes: bioD (SAMN04488541_103614, A0A1I2IWQ6)
  (7R,8S)-7,8-diammoniononanoate + CO2 + ATP = (4R,5S)-dethiobiotin + ADP + phosphate + 3 H(+) [RHEA:15805]
  (7R,8S)-8-amino-7-(carboxyamino)nonanoate + ATP = (4R,5S)-dethiobiotin + ADP + phosphate + H(+) [RHEA:63684]
Step 2 of 2: biotin synthase (EC 2.8.1.6). Genes: bioB (SAMN04488541_100118, A0A1I2A4G9)
  (4R,5S)-dethiobiotin + (sulfur carrier)-SH + 2 reduced [2Fe-2S]-[ferredoxin] + 2 S-adenosyl-L-methionine = (sulfur carrier)-H + biotin + 2 5'-deoxyadenosine + 2 L-methionine + 2 oxidized [2Fe-2S]-[ferredoxin] [RHEA:22060]
